Sulfoquinovose metabolism - Agrobacterium rubi
KEGG pathway arui00566
Organism: Agrobacterium rubi (Prokaryotes > Bacteria > Alphaproteobacteria > Agrobacterium)
Derived from the reference map by orthology, which does not show that the pathway is active here.

[Sulfoquinovose degradation, sulfoglycolytic Embden-Meyerhof pathway, beta-sulfoquinovose => (S)-DHPS (module M01049, partly present)]
(1) 6-Sulfo-beta-D-quinovose <=> 6-Deoxy-6-sulfo-D-fructose (R10765, EC 5.3.1.31). Catalysed by sulfoquinovose isomerase: G6M88_03315.
(2) 6-Deoxy-6-sulfo-D-fructose => 6-Deoxy-6-sulfo-D-fructose 1-phosphate. Reaction R10970. No gene is listed for this step.
(3) 6-Deoxy-6-sulfo-D-fructose 1-phosphate => (2S)-3-Sulfolactaldehyde. 6-Deoxy-6-sulfo-D-fructose 1-phosphate <=> Glycerone phosphate + (2S)-3-Sulfolactaldehyde (R10760, EC 4.1.2.57). Catalysed by sulfofructosephosphate aldolase: G6M88_15945, G6M88_23645.
(4) (2S)-3-Sulfolactaldehyde => (2S)-2,3-Dihydroxypropane-1-sulfonate. Reaction R10719. No gene is listed for this step.

[Further reactions]
  6-Dehydro-D-glucose => D-Glucose. D-Glucose + NADP+ <=> 6-Dehydro-D-glucose + NADPH + H+ (R12997, EC 1.1.1.432). Catalysed by 6-dehydroglucose reductase: G6M88_16045.
  (2R)-3-Sulfolactate <=> 3-Sulfopyruvate. (2R)-3-Sulfolactate + NAD+ <=> 3-Sulfopyruvate + NADH + H+ (R07136, EC 1.1.1.37). Catalysed by malate dehydrogenase: mdh (G6M88_06645), G6M88_25880.
  Links (2R)-3-Sulfolactate and 3-Sulfopyruvate. (2R)-3-Sulfolactate + NADP+ <=> 3-Sulfopyruvate + NADPH + H+ (R07137, EC 1.1.1.338). Catalysed by (2R)-3-sulfolactate dehydrogenase (NADP+): G6M88_08520.

[Other genes on the map]
  G6M88_16010: alpha-glucosidase [K15922; EC 3.2.1.199]
  G6M88_16040: LLM class flavin-dependent oxidoreductase [K26058; EC 1.14.14.181]
  G6M88_16050: flavin reductase family protein [K28637; EC 1.5.1.42]

[Modules complete in this genome]
  Sulfoquinovose degradation, sulfoquinovose => glucose (M01051)
